# DNA damage response > DNA repair polymerase activities > DNA polymerase eta (POLH)

Organism: Musa acuminata
Source: MapMan bin assignment (PLAZA 5.0)

Genes assigned to this bin (1):
- Ma10_g10090

Identifier: 14.2.1
Parent bin: DNA damage response > DNA repair polymerase activities
